# Vesicle trafficking > ER export trafficking > vesicle tethering > TRAPP-I tethering complex > component TRAPPC6/TRS33

Organism: Oryza sativa ssp. japonica
Source: MapMan bin assignment (PLAZA 5.0)

Genes assigned to this bin (2):
- LOC4346489 (uncharacterized LOC4346489)
- LOC4342949 (uncharacterized LOC4342949)

Identifier: 22.1.3.1.6
Parent bin: Vesicle trafficking > ER export trafficking > vesicle tethering > TRAPP-I tethering complex
